L-threonine biosynthesis in Terfezia boudieri ATCC MYA-4762

Class: Amino-acid biosynthesis. Proteins placed by automatic annotation (unreviewed entries).

Sub-pathway: L-threonine from L-aspartate
Step 2 of 5: aspartate-semialdehyde dehydrogenase (EC 1.2.1.11). Genes: L211DRAFT_203578 (A0A3N4LMJ0)
  L-aspartate 4-semialdehyde + phosphate + NADP(+) = 4-phospho-L-aspartate + NADPH + H(+) [RHEA:24284]
Step 3 of 5: homoserine dehydrogenase (EC 1.1.1.3). Genes: L211DRAFT_833690 (A0A3N4M0L2)
  L-homoserine + NADP(+) = L-aspartate 4-semialdehyde + NADPH + H(+) [RHEA:15761]
Step 4 of 5: homoserine kinase (EC 2.7.1.39). Genes: L211DRAFT_842640 (A0A3N4LN37)
  L-homoserine + ATP = O-phospho-L-homoserine + ADP + H(+) [RHEA:13985]

Not placed at a step:
Other members. Genes: L211DRAFT_831247 (A0A3N4L7J4)
